Glyoxylate cycle in Haloechinothrix alba

Class: Carbohydrate metabolism. Proteins placed by automatic annotation (unreviewed entries).

Sub-pathway: (S)-malate from isocitrate
Step 2 of 2: malate synthase (EC 2.3.3.9). Genes: SAMN06265360_10360 (A0A238VLP2), SAMN06265360_11667 (A0A238YQQ5)
  glyoxylate + acetyl-CoA + H2O = (S)-malate + CoA + H(+) [RHEA:18181]
